Translation factors in Anaerotignum propionicum DSM 1682 X2

Genome GCF_001561955.1 (Clostridia); 11 of 21 orthologous groups present.

- TufA, Translation elongation factor EF-Tu, a GTPase (COG0050): CPRO_RS12620 (WP_066052497.1, 397 aa)
- Pth, Peptidyl-tRNA hydrolase (COG0193; EC 3.1.1.29): CPRO_RS13015 (WP_066052713.1, 229 aa)
- PrfA, Protein chain release factor RF1 (COG0216): CPRO_RS14085 (WP_066053211.1, 358 aa)
- Efp, Translation elongation factor P (EF-P)/translation initiation factor 5A (eIF-5A) (COG0231): CPRO_RS01230 (WP_066046920.1, 187 aa)
- Tsf, Translation elongation factor EF-Ts (COG0264): CPRO_RS07605 (WP_066049894.1, 311 aa)
- InfC, Translation initiation factor IF-3 (COG0290): CPRO_RS07265 (WP_066049727.1, 164 aa)
- InfA, Translation initiation factor IF-1 (COG0361): CPRO_RS02755 (WP_066047631.1, 72 aa)
- FusA, Translation elongation factor EF-G, a GTPase (COG0480): CPRO_RS09995 (WP_066051183.1, 692 aa), CPRO_RS12625 (WP_066052500.1, 694 aa)
- InfB, Translation initiation factor IF-2, a GTPase (COG0532): CPRO_RS12270 (WP_066052307.1, 810 aa)
- PrfB, Protein chain release factor PrfB (COG1186): CPRO_RS01155 (WP_096348645.1, 367 aa)
- PrfC, Peptide chain release factor RF-3 (COG4108): CPRO_RS02965 (WP_066047711.1, 530 aa)
Not found in this genome: SUI1 (COG0023), SUI2 (COG1093), GCD2 (COG1184), eRF1 (COG1503), GCD7 (COG1601), TIF6 (COG1976), EFB1 (COG2092), SelB (COG3276), TEF1 (COG5256), GCD11 (COG5257)
